African trypanosomiasis - Macaca thibetana thibetana (Pere David's macaque)
KEGG pathway mthb05143
Organism: Macaca thibetana thibetana (Pere David's macaque) (Eukaryotes > Animals > Mammals > Primates)
The steps and any description are KEGG's general ones. This genome's genes are matched to them by orthology.
Class: Human Diseases > Infectious disease: parasitic

Interactions and regulation (reference wiring, genes placed by orthology)
  Key: -> activation, -| inhibition, => induced expression, =| repressed expression, --- binding, -+- dissociation, ..> indirect effect, -/- lost interaction, ... state change.
  TNF => VCAM1; SELE; ICAM1
  FASLG -> FAS (binding/association)
  126948637 [TLR9] -> MYD88
  126935257 [HBB] --- 126943749 [HPR]
  THOP1 -| KNG1
  IFNG => ICAM1; IDO2/IDO1
  F2RL1 -> GNAQ
  GNAQ -> PLCB3 group (PLCB3, PLCB2, PLCB1, PLCB4) (indirect effect)
  PLCB3 group -> PRKCA/PRKCB/PRKCG (indirect effect) via Calcium cation

Genes
  IDO2 (126961208): indoleamine 2,3-dioxygenase [K00463; EC 1.13.11.52]
  IDO1 (126961209): indoleamine 2,3-dioxygenase [K00463; EC 1.13.11.52]
  THOP1 (126942541): thimet oligopeptidase isoform X1 [K01392; EC 3.4.24.15]
  PRKCA (126938340): protein kinase C alpha type isoform X1 [K02677; EC 2.7.11.13]
  TNF (126953141): tumor necrosis factor isoform X1 [K03156]
  KNG1 (126946400): kininogen-1 [K03898]
  F2RL1 (126957591): coagulation factor II (thrombin) receptor-like 1 [K04234]
  FASLG (126941397): tumor necrosis factor ligand superfamily member 6 [K04389]
  FAS (126963192): tumor necrosis factor receptor superfamily member 6 isoform X1 [K04390]
  IL1B (126933366): interleukin-1 beta [K04519]
  GNAQ (126937577): guanine nucleotide-binding protein G(q) subunit alpha [K04634]
  IFNG (126930989): interferon gamma [K04687]
  MYD88 (126948486): myeloid differentiation primary response protein MyD88 [K04729]
  IL6 (126950025): interleukin-6 isoform X1 [K05405]
  IL12A (126949358): interleukin-12 subunit alpha isoform X1 [K05406]
  IL12B (126957215): interleukin-12 subunit beta [K05425]
  IL10 (126949419): interleukin-10 isoform X1 [K05443]
  IL18 (126935802): interleukin-18 isoform X1 [K05482]
  PLCB3 (126935554): 1-phosphatidylinositol 4,5-bisphosphate phosphodiesterase beta-3 [K05858; EC 3.1.4.11]
  PLCB2 (126959796): 1-phosphatidylinositol 4,5-bisphosphate phosphodiesterase beta-2 isoform X1 [K05858; EC 3.1.4.11]
  PLCB1 (126964414): 1-phosphatidylinositol 4,5-bisphosphate phosphodiesterase beta-1 isoform X1 [K05858; EC 3.1.4.11]
  PLCB4 (126964415): 1-phosphatidylinositol 4,5-bisphosphate phosphodiesterase beta-4 isoform X1 [K05858; EC 3.1.4.11]
  LAMA4 (126953585): laminin, alpha 4 [K06241]
  ICAM1 (126942602): intercellular adhesion molecule 1 [K06490]
  SELE (126950527): E-selectin [K06494]
  VCAM1 (126964385): vascular cell adhesion protein 1 [K06527]
  APOA1 (126936335): apolipoprotein A-I [K08757]
  126948637: toll-like receptor 9 isoform X1 [K10161]
  NPPA (126953662): natriuretic peptides A isoform X1 [K12334]
  126935257: hemoglobin subunit beta [K13823]
  126943749: haptoglobin-related protein [K14477]
  PRKCB (126944386): classical protein kinase C beta type [K19662; EC 2.7.11.13]
  PRKCG (126943319): classical protein kinase C gamma type [K19663; EC 2.7.11.13]
  126963733: apolipoprotein L1 [K23585]
